Pathway: Cyanoamino acid metabolism - Yersinia rohdei
KEGG pathway yro00460
Organism: Yersinia rohdei (Prokaryotes > Bacteria > Enterobacteria > Yersinia)
Derived from the reference map by orthology, which does not show that the pathway is active here.
Class: Metabolism > Metabolism of other amino acids

Reactions:
* L-Aspartate => L-Asparagine. ATP + L-Aspartate + Ammonia <=> AMP + Diphosphate + L-Asparagine (R00483, EC 6.3.1.1). Catalysed by aspartate--ammonia ligase: asnA (CH64_2595).
* L-Asparagine => L-Aspartate. L-Asparagine + H2O <=> L-Aspartate + Ammonia (R00485, EC 3.5.1.1). Catalysed by L-asparaginase: ansB (CH64_1036), ansA (CH64_454).
* 3-Cyano-L-alanine => gamma-Glutamyl-beta-cyanoalanine. 3-Cyano-L-alanine + L-Glutamate <=> gamma-Glutamyl-beta-cyanoalanine + H2O (R03970, EC 2.3.2.2). Catalysed by gamma-glutamyltranspeptidase / glutathione hydrolase: ggt (CH64_3543).
* 3-Aminopropiononitrile => gamma-Glutamyl-beta-aminopropiononitrile. 3-Aminopropiononitrile + L-Glutamate <=> gamma-Glutamyl-beta-aminopropiononitrile + H2O (R03971, EC 2.3.2.2). Catalysed by gamma-glutamyltranspeptidase / glutathione hydrolase: ggt.
* Glycine <=> L-Serine. 5,10-Methylenetetrahydrofolate + Glycine + H2O <=> Tetrahydrofolate + L-Serine (R00945, EC 2.1.2.1). Catalysed by glycine hydroxymethyltransferase: CH64_1490.
